Receptor: KIT
Organism: Callithrix jacchus
Protein name: Mast/stem cell growth factor receptor Kit

Ligands in cell-cell communication lists:
- KITLG: listed by ConnectomeDB2025; inferred from the human pair; PMID 1698556, 1375232, 7680037